Sesquiterpenoid and triterpenoid biosynthesis in Anopheles gambiae str. PEST
Subsystem of Path2Models BMID000000141627, a genome-scale metabolic model of Anopheles gambiae str. PEST. It holds 1 reaction.
The model assigns no subsystems; reactions are grouped by the KEGG pathway of their KEGG reaction, so a group may be only a fragment of its pathway. Arrows are two-way because the pipeline did not curate directions.

1. 2-trans,6-trans-farnesol:NADP+ 1-oxidoreductase, EC 1.1.1.216
   H(+) + (2E,6E)-farnesal + NADPH <-> (2E,6E)-farnesol + NADP(+)  (intracellular)